L-methionine biosynthesis via salvage pathway in Ferrimonas lipolytica

Class: Amino-acid biosynthesis. Proteins placed by automatic annotation (unreviewed entries).

Sub-pathway: S-methyl-5-thio-alpha-D-ribose 1-phosphate from S-methyl-5'-thioadenosine (hydrolase route)
Step 1 of 2: adenosylhomocysteine nucleosidase (EC 3.2.2.9); methylthioadenosine nucleosidase (EC 3.2.2.16). Genes: mtnN (HER31_18650, A0A6H1UK95)
  S-methyl-5'-thioadenosine + H2O = 5-(methylsulfanyl)-D-ribose + adenine [RHEA:13617]
  5'-deoxyadenosine + H2O = 5-deoxy-D-ribose + adenine [RHEA:29859]
  S-adenosyl-L-homocysteine + H2O = S-(5-deoxy-D-ribos-5-yl)-L-homocysteine + adenine [RHEA:17805]

Sub-pathway: L-methionine from S-methyl-5-thio-alpha-D-ribose 1-phosphate
Step 3 of 6: acireductone synthase (EC 3.1.3.77). Genes: mtnC (HER31_15895, A0A6H1UIV5)
  5-methylsulfanyl-2,3-dioxopentyl phosphate + H2O = 1,2-dihydroxy-5-(methylsulfanyl)pent-1-en-3-one + phosphate [RHEA:21700]
